Pathway: Selenocompound metabolism - Planococcus dechangensis
KEGG pathway pdec00450
Organism: Planococcus dechangensis (Prokaryotes > Bacteria > Bacilli > Planococcus)
Genes are placed on KEGG's reference pathway by orthology. The organism may not use every step.
Class: Metabolism > Metabolism of other amino acids

Reactions:
* L-Selenocysteine => L-Alanine + Hydrogen selenide. L-Selenocysteine + Reduced acceptor <=> Hydrogen selenide + L-Alanine + Acceptor (R03599, EC 4.4.1.16). Catalysed by cysteine desulfurase / selenocysteine lyase: H1Q58_05780.
* L-Selenocysteine => L-Selenocystathionine. O-Phosphorylhomoserine + L-Selenocysteine <=> L-Selenocystathionine + Orthophosphate (R04944, EC 2.5.1.48). Catalysed by cystathionine gamma-synthase: H1Q58_04535, H1Q58_11090, H1Q58_11555.
* L-Selenocystathionine => Selenohomocysteine. L-Selenocystathionine + H2O <=> Selenohomocysteine + Ammonia + Pyruvate (R04941, EC 4.4.1.13). Catalysed by cysteine-S-conjugate beta-lyase: H1Q58_11560; cysteine-S-conjugate beta-lyase: H1Q58_05950, H1Q58_11925.
* Selenohomocysteine => L-Selenomethionine. Selenohomocysteine + 5-Methyltetrahydropteroyltri-L-glutamate <=> L-Selenomethionine + Tetrahydropteroyltri-L-glutamate (R09365, EC 2.1.1.13). Catalysed by 5-methyltetrahydrofolate--homocysteine methyltransferase: metH (H1Q58_03060); methionine synthase / methylenetetrahydrofolate reductase (NADH): H1Q58_03055.
* L-Selenomethionine => Methaneselenol. L-Selenomethionine + H2O <=> Methaneselenol + Ammonia + 2-Oxobutanoate (R04770, EC 4.4.1.11). Catalysed by methionine-gamma-lyase: megL (H1Q58_06430).
* L-Selenomethionine => Selenomethionyl-tRNA(Met). ATP + L-Selenomethionine + tRNA(Met) <=> AMP + Diphosphate + Selenomethionyl-tRNA(Met) (R04773, EC 6.1.1.10). Catalysed by methionyl-tRNA synthetase: metG (H1Q58_00210).
* L-Selenocysteine => L-Selenocystathionine. O-Succinyl-L-homoserine + L-Selenocysteine <=> L-Selenocystathionine + Succinate (R04946, EC 2.5.1.48). Catalysed by cystathionine gamma-synthase: H1Q58_04535, H1Q58_11090, H1Q58_11555.
* Selenite => Hydrogen selenide. Hydrogen selenide + 3 NADP+ + 3 H2O <=> Selenite + 3 NADPH + 5 H+ (R03596, EC 1.8.1.9). Catalysed by thioredoxin reductase (NADPH): trxB (H1Q58_05560).
* Methylselenic acid => Methaneselenol. 2 NADPH + 2 H+ + Methylselenic acid <=> 2 NADP+ + 2 H2O + Methaneselenol (R09372, EC 1.8.1.9). Catalysed by thioredoxin reductase (NADPH): trxB.
